Protein homeostasis > ubiquitin-proteasome system > ubiquitin-fold protein conjugation > Cullin-based ubiquitylation complexes > SKP1-CUL1-FBX (SCF) E3 ubiquitin ligase complexes
Lotus japonicus, MapMan bin assignment (MapMan store resource 543)

Identifier: 19.2.2.8.1
Parent bin: Protein homeostasis > ubiquitin-proteasome system > ubiquitin-fold protein conjugation > Cullin-based ubiquitylation complexes
Child terms with annotated genes: Protein homeostasis > ubiquitin-proteasome system > ubiquitin-fold protein conjugation > Cullin-based ubiquitylation complexes > SKP1-CUL1-FBX (SCF) E3 ubiquitin ligase complexes > scaffold component CUL1/CUL2 (3); Protein homeostasis > ubiquitin-proteasome system > ubiquitin-fold protein conjugation > Cullin-based ubiquitylation complexes > SKP1-CUL1-FBX (SCF) E3 ubiquitin ligase complexes > target protein binding component SKP1/ASK1 (16); Protein homeostasis > ubiquitin-proteasome system > ubiquitin-fold protein conjugation > Cullin-based ubiquitylation complexes > SKP1-CUL1-FBX (SCF) E3 ubiquitin ligase complexes > UBQ-E2-recruiting component RBX1 (2); Protein homeostasis > ubiquitin-proteasome system > ubiquitin-fold protein conjugation > Cullin-based ubiquitylation complexes > SKP1-CUL1-FBX (SCF) E3 ubiquitin ligase complexes > F-BOX substrate adaptor activities (108); Protein homeostasis > ubiquitin-proteasome system > ubiquitin-fold protein conjugation > Cullin-based ubiquitylation complexes > SKP1-CUL1-FBX (SCF) E3 ubiquitin ligase complexes > adaptor protein exchange factor (CAND1) (1)

Protein homeostasis > ubiquitin-proteasome system > ubiquitin-fold protein conjugation > Cullin-based ubiquitylation complexes > SKP1-CUL1-FBX (SCF) E3 ubiquitin ligase complexes > scaffold component CUL1/CUL2 (3):
lotjagi1g1v0767400 lotjagi4g1v0344300 lotjagi6g1v0248100

Protein homeostasis > ubiquitin-proteasome system > ubiquitin-fold protein conjugation > Cullin-based ubiquitylation complexes > SKP1-CUL1-FBX (SCF) E3 ubiquitin ligase complexes > target protein binding component SKP1/ASK1 (16):
- lotjagi1g1v0477300
- lotjagi2g1v0297400
- lotjagi2g1v0379100
- lotjagi3g1v0343800_lc
- lotjagi3g1v0344100
- lotjagi3g1v0344200_lc
- lotjagi3g1v0384100
- lotjagi4g1v0131700
- lotjagi4g1v0232700_lc
- lotjagi4g1v0343500
- lotjagi4g1v0344000
- lotjagi4g1v0344100
- lotjagi4g1v0344200
- lotjagi5g1v0006400
- lotjagi5g1v0348400
- lotjagi5g1v0348500

Protein homeostasis > ubiquitin-proteasome system > ubiquitin-fold protein conjugation > Cullin-based ubiquitylation complexes > SKP1-CUL1-FBX (SCF) E3 ubiquitin ligase complexes > UBQ-E2-recruiting component RBX1 (2):
- lotjagi3g1v0464700
- lotjagi3g1v0190400

Protein homeostasis > ubiquitin-proteasome system > ubiquitin-fold protein conjugation > Cullin-based ubiquitylation complexes > SKP1-CUL1-FBX (SCF) E3 ubiquitin ligase complexes > F-BOX substrate adaptor activities (108):
- lotjagi5g1v0286700
- lotjagi6g1v0353800
- lotjagi1g1v0146600
- lotjagi3g1v0477300
- lotjagi3g1v0500000
- lotjagi6g1v0286500
- lotjagi4g1v0349700
- lotjagi5g1v0097500
- lotjagi1g1v0297900
- lotjagi2g1v0349300
- lotjagi1g1v0297800
- lotjagi1g1v0271500
- lotjagi1g1v0144500
- lotjagi3g1v0389900
- lotjagi2g1v0299900
- lotjagi1g1v0298700
- lotjagi4g1v0100800
- lotjagi1g1v0297700
- lotjagi1g1v0267600
- lotjagi1g1v0662800
- lotjagi4g1v0395200
- lotjagi1g1v0402800
- lotjagi4g1v0130800
- lotjagi5g1v0351700
- lotjagi5g1v0295100
- lotjagi6g1v0301200
- lotjagi2g1v0286600
- lotjagi6g1v0361200
- lotjagi1g1v0298600
- lotjagi2g1v0300000
- lotjagi1g1v0519300
- lotjagi6g1v0299800
- lotjagi1g1v0179100
- lotjagi6g1v0261700
- lotjagi2g1v0242800
- lotjagi1g1v0402500
- lotjagi1g1v0788700
- lotjagi1g1v0470200
- lotjagi1g1v0299200
- lotjagi4g1v0389000
- lotjagi1g1v0521200
- lotjagi2g1v0243000
- lotjagi1g1v0239100
- lotjagi6g1v0228900
- lotjagi5g1v0095800
- lotjagi5g1v0174900
- lotjagi1g1v0618000
- lotjagi1g1v0262900
- lotjagi4g1v0019300
- lotjagi1g1v0194100
- lotjagi3g1v0390000
- lotjagi1g1v0521000
- lotjagi6g1v0338900
- lotjagi1g1v0052300
- lotjagi1g1v0605200
- lotjagi3g1v0112300
- lotjagi6g1v0231500_lc
- lotjagi1g1v0662900_lc
- lotjagi1g1v0511000
- lotjagi1g1v0663200
- lotjagi4g1v0411100
- lotjagi2g1v0403000
- lotjagi3g1v0382600
- lotjagi6g1v0353700
- lotjagi6g1v0301100
- lotjagi2g1v0242700
- lotjagi3g1v0262000
- lotjagi2g1v0263800
- lotjagi2g1v0219000
- lotjagi1g1v0520100
- lotjagi5g1v0287300
- lotjagi1g1v0337500
- lotjagi1g1v0470300
- lotjagi5g1v0291600
- lotjagi1g1v0739300
- lotjagi1g1v0402000
- lotjagi1g1v0298000
- lotjagi5g1v0309000
- lotjagi6g1v0229100
- lotjagi1g1v0402700
- lotjagi3g1v0424400
- lotjagi1g1v0705300
- lotjagi6g1v0177900
- lotjagi4g1v0049200
- lotjagi5g1v0287200
- lotjagi5g1v0306300
- lotjagi3g1v0468800
- lotjagi3g1v0523500_lc
- lotjagi3g1v0201900
- lotjagi2g1v0101300
- lotjagi6g1v0248400
- lotjagi1g1v0662400
- lotjagi1g1v0143100
- lotjagi5g1v0221000
- lotjagi1g1v0337400
- lotjagi6g1v0311300
- lotjagi4g1v0232400
- lotjagi6g1v0301300
- lotjagi5g1v0030800
- lotjagi1g1v0705200
- lotjagi2g1v0242600
- lotjagi3g1v0421700_lc
- lotjagi6g1v0359500
- lotjagi1g1v0662700_lc
- lotjagi4g1v0289100
- lotjagi1g1v0526200
- lotjagi6g1v0301000
- lotjagi5g1v0332000

Protein homeostasis > ubiquitin-proteasome system > ubiquitin-fold protein conjugation > Cullin-based ubiquitylation complexes > SKP1-CUL1-FBX (SCF) E3 ubiquitin ligase complexes > adaptor protein exchange factor (CAND1) (1):
lotjagi4g1v0001800
